Organism: Medicago truncatula
Source: MapMan bin assignment (PLAZA 5.0)

Component (1):
Medtr1g116980

Component (1):
Medtr4g023560

MapMan bin: DNA damage response > nonhomologous end-joining (NHEJ) repair > Ku70-Ku80 helicase complex
Identifier: 14.4.1
Parent bin: DNA damage response > nonhomologous end-joining (NHEJ) repair
Child terms with annotated genes: DNA damage response > nonhomologous end-joining (NHEJ) repair > Ku70-Ku80 helicase complex > component KU70 (1); DNA damage response > nonhomologous end-joining (NHEJ) repair > Ku70-Ku80 helicase complex > component KU80 (1)
